A KEGG organism pathway
Organism: Flavobacterium alkalisoli (Prokaryotes > Bacteria > Bacteroidota > Flavobacterium)
Projected from a reference pathway through KEGG orthologs, so not all of it need apply to this organism.

[Reactions]
- di-trans,poly-cis-Undecaprenyl diphosphate => di-trans,poly-cis-Undecaprenyl phosphate. di-trans,poly-cis-Undecaprenyl diphosphate + H2O <=> di-trans,poly-cis-Undecaprenyl phosphate + Orthophosphate (R05627, EC 3.6.1.27). Catalysed by undecaprenyl-diphosphatase: FUA48_05490; undecaprenyl-diphosphatase: FUA48_01395.

Name of this pathway: Teichoic acid biosynthesis - Flavobacterium alkalisoli
KEGG pathway fak00552
Class: Metabolism > Glycan biosynthesis and metabolism
